A KEGG organism pathway
Organism: Mucilaginibacter ginsenosidivorans (Prokaryotes > Bacteria > Bacteroidota > Mucilaginibacter)
Derived from the reference map by orthology, which does not show that the pathway is active here.

Reactions
* Palmitoyl-CoA => Hexadecanoic acid. Palmitoyl-CoA + H2O <=> CoA + Hexadecanoic acid (R01274, EC 3.1.2.2, 3.1.2.-). Catalysed by acyl-CoA thioesterase I: FRZ54_11935.
* Octadecanoyl-[acyl-carrier protein] => Oleoyl-[acyl-carrier protein]. Octadecanoyl-[acyl-carrier protein] + 2 Reduced ferredoxin + Oxygen + 2 H+ <=> Oleoyl-[acyl-carrier protein] + 2 Oxidized ferredoxin + 2 H2O (R03370, EC 1.14.19.2). Catalysed by acyl-[acyl-carrier protein] desaturase: FRZ54_09305.
* Stearoyl-CoA => Oleoyl-CoA. Stearoyl-CoA + 2 Ferrocytochrome b5 + Oxygen + 2 H+ <=> Oleoyl-CoA + 2 Ferricytochrome b5 + 2 H2O (R02222, EC 1.14.19.1). Catalysed by stearoyl-CoA desaturase (Delta-9 desaturase): FRZ54_01495.
* Palmitoyl-CoA => Palmitoleoyl-CoA. Palmitoyl-CoA + 2 Ferrocytochrome b5 + Oxygen + 2 H+ <=> Palmitoleoyl-CoA + 2 Ferricytochrome b5 + 2 H2O (R12173, EC 1.14.19.1). Catalysed by stearoyl-CoA desaturase (Delta-9 desaturase): FRZ54_01495.

The pathway described above: Biosynthesis of unsaturated fatty acids - Mucilaginibacter ginsenosidivorans
KEGG pathway mgin01040
Class: Metabolism > Lipid metabolism
